3,4-dihydroxybenzoate biosynthesis in Corynespora cassiicola Philippines

Class: Aromatic compound metabolism. Proteins placed by automatic annotation (unreviewed entries).

Sub-pathway: 3,4-dihydroxybenzoate from 3-dehydroquinate
Step 1 of 2: 3-dehydroquinate dehydratase (EC 4.2.1.10). Genes: qutE (BS50DRAFT_573583, A0A2T2NN37)
  3-dehydroquinate = 3-dehydroshikimate + H2O [RHEA:21096]
